# Cobalamin transport and metabolism - Roseinatronobacter bogoriensis subsp. barguzinensis
KEGG pathway rbg04980
Organism: Roseinatronobacter bogoriensis subsp. barguzinensis (Prokaryotes > Bacteria > Alphaproteobacteria > Roseinatronobacter)
Genes are placed on KEGG's reference pathway by orthology. The organism may not use every step.
Class: Organismal Systems > Digestive system

## Interactions and regulation (reference wiring, genes placed by orthology)
- BG454_08295 [MMAB] activates Cob(II)alamin by binding.
- Cobamide coenzyme activates BG454_12560 [MUT].
- Cobamide coenzyme binds BG454_00170 [MMAA].
- BG454_00170 [MMAA] binds BG454_12560 [MUT].

## Genes
- BG454_08295: ATP:cob(I)alamin adenosyltransferase [K00798; EC 2.5.1.17]
- BG454_00170: methylmalonyl Co-A mutase-associated GTPase MeaB [K07588; EC 3.6.5.-]
- BG454_12560: methylmalonyl-CoA mutase [K01847; EC 5.4.99.2]
- BG454_09235: methyltetrahydrofolate cobalamin methyltransferase [K00548; EC 2.1.1.13]
- BG454_11715: methionine synthase I [K00548; EC 2.1.1.13]
